Organism: Thyridium curvatum. Proteins placed by automatic annotation (unreviewed entries).

Sub-pathway: L-glutamate from 2-oxoglutarate and L-glutamine (NAD(+) route)
Step 1 of 1: glutamate synthase (NADH) (EC 1.4.1.14). Genes: E0L32_008032 (A0A507AKI0)
  2 L-glutamate + NAD(+) = L-glutamine + 2-oxoglutarate + NADH + H(+) [RHEA:13753]

Pathway: L-glutamate biosynthesis via GLT pathway (amino-acid biosynthesis) in Thyridium curvatum.
